A KEGG organism pathway
Organism: Leadbetterella byssophila (Prokaryotes > Bacteria > Bacteroidota > Leadbetterella)
Projected from a reference pathway through KEGG orthologs, so not all of it need apply to this organism.

[Reactions]
* UDP-glucose => UDP-glucuronate. UDP-glucose + H2O + 2 NAD+ <=> UDP-glucuronate + 2 NADH + 2 H+ (R00286, EC 1.1.1.22). Catalysed by UDPglucose 6-dehydrogenase: Lbys_0096.
* L-Gulonate <=> L-Gulono-1,4-lactone. L-Gulono-1,4-lactone + H2O <=> L-Gulonate (R02933, EC 3.1.1.17). Catalysed by gluconolactonase: Lbys_1448.
* L-Ribulose 5-phosphate <=> D-Xylulose 5-phosphate (R05850, EC 5.1.3.4). Catalysed by L-ribulose-5-phosphate 4-epimerase: Lbys_2507.
* D-Glucuronolactone <=> D-Glucarate. D-Glucuronolactone + NAD+ + 2 H2O <=> D-Glucarate + NADH + H+ (R02957, EC 1.2.1.3). Catalysed by aldehyde dehydrogenase (NAD+): Lbys_0218, Lbys_2891.
* 2,5-Dioxopentanoate <=> 2-Oxoglutarate. 2,5-Dioxopentanoate + NADP+ + H2O <=> 2-Oxoglutarate + NADPH + H+ (R00264, EC 1.2.1.26, 1.2.1.3). Catalysed by aldehyde dehydrogenase (NAD+): Lbys_0218, Lbys_2891; 2,5-dioxopentanoate dehydrogenase: Lbys_1775.
* 2-Dehydro-3-deoxy-D-xylonate <=> 2,5-Dioxopentanoate. 2-Dehydro-3-deoxy-D-xylonate <=> 2,5-Dioxopentanoate + H2O (R09186, EC 4.2.1.141). Catalysed by 2-dehydro-3-deoxy-D-arabinonate dehydratase: Lbys_1449.
* L-Arabinonate <=> 2-Dehydro-3-deoxy-L-arabinonate. L-Arabinonate <=> 2-Dehydro-3-deoxy-L-arabinonate + H2O (R02522, EC 4.2.1.25). Catalysed by L-arabonate dehydrase: Lbys_3304.

This pathway is Ascorbate and aldarate metabolism - Leadbetterella byssophila.
KEGG pathway lby00053
Class: Metabolism > Carbohydrate metabolism
